Oxidoreductases: acting on single donors with incorporation of molecular oxygen (oxygenases). The oxygen incorporated need not be derived from O2 (EC 1.13) in the metabolic network rhea_PSEAE of Pseudomonas aeruginosa (strain ATCC 15692 / DSM 22644 / CIP 104116 / JCM 14847 / LMG 12228 / 1C / PRS 101 / PAO1)

- homogentisate 1,2-dioxygenase: 4-maleylacetoacetate + H(+) <=> homogentisate + O2 [generic compartment 1]. Genes: hmgA. EC 1.13.11.5
- 3-mercaptopropionate dioxygenase: 3-sulfanylpropanoate + O2 <=> 3-sulfinopropanoate + H(+) [generic compartment 1]. Genes: PA2602. EC 1.13.11.91
- arachidonate 15-lipoxygenase: (17S)-hydroperoxy-(4Z,7Z,10Z,13Z,15E,19Z)-docosahexaenoate <=> (4Z,7Z,10Z,13Z,16Z,19Z)-docosahexaenoate + O2 [generic compartment 1]. Genes: PA1169. EC 1.13.11.33
- quercetin 2,3-dioxygenase: 2-(3,4-dihydroxybenzoyloxy)-4,6-dihydroxybenzoate + CO <=> quercetin + O2 [generic compartment 1]. Genes: PA1205 or PA1210 or PA2418 or PA3240. EC 1.13.11.24
- acireductone dioxygenase (Ni(2+)-requiring): 1,2-dihydroxy-5-(methylsulfanyl)pent-1-en-3-one + O2 <=> 2 H(+) + formate + CO + 3-(methylsulfanyl)propanoate [generic compartment 1]. Genes: PA1684. EC 1.13.11.53
- arachidonate 15-lipoxygenase: (9Z,12Z)-octadecadienoate + O2 <=> (13S)-hydroperoxy-(9Z,11E)-octadecadienoate [generic compartment 1]. Genes: PA1169. EC 1.13.11.33
- tryptophan 2,3-dioxygenase: L-tryptophan + O2 <=> N-formyl-L-kynurenine [generic compartment 1]. Genes: kynA. EC 1.13.11.11
- arachidonate 15-lipoxygenase: (5Z,8Z,11Z,14Z)-eicosatetraenoate + O2 <=> (15S)-hydroperoxy-(5Z,8Z,11Z,13E)-eicosatetraenoate [generic compartment 1]. Genes: PA1169. EC 1.13.11.33
- arachidonate 15-lipoxygenase: (15S)-hydroperoxy-(8Z,11Z,13E)-eicosatrienoate <=> (8Z,11Z,14Z)-eicosatrienoate + O2 [generic compartment 1]. Genes: PA1169. EC 1.13.11.33
- acireductone dioxygenase (Fe(2+)-requiring): 1,2-dihydroxy-5-(methylsulfanyl)pent-1-en-3-one + O2 <=> 2 H(+) + 4-methylsulfanyl-2-oxobutanoate + formate [generic compartment 1]. Genes: PA1684. EC 1.13.11.54
- 4-hydroxyphenylpyruvate dioxygenase: CO2 + homogentisate <=> 3-(4-hydroxyphenyl)pyruvate + O2 [generic compartment 1]. Genes: hpd. EC 1.13.11.27
